Sphingolipid metabolism - Psychroflexus sp. ALD_RP9
KEGG pathway psyd00600
Organism: Psychroflexus sp. ALD_RP9 (Prokaryotes > Bacteria > Bacteroidota > Psychroflexus)
Derived from the reference map by orthology, which does not show that the pathway is active here.
Only part of this genome's gene assignments is listed here.
Class: Metabolism > Lipid metabolism

[Reactions]
Glucosylceramide => N-Acylsphingosine. Glucosylceramide + H2O <=> D-Glucose + N-Acylsphingosine (R01498, EC 3.2.1.45). Catalysed by glucosylceramidase: IMZ30_05905.
D-Glucosylsphingosine => Sphingosine. D-Glucosylsphingosine + H2O <=> D-Glucose + Sphingosine (R13178, EC 3.2.1.45). Catalysed by glucosylceramidase: IMZ30_05905.
